# Il15
Organism: Mus musculus (translated from human by orthology)
Modification: phosphorylation
Evidence: text mining, prediction, high-throughput screens or automatic expansion of pathway diagrams; not curated as such by hand; the effect may be indirect
Protein name: Interleukin-15

Proteins and sites reported downstream:
Ulk1: Ser555 [REACH, Sparser; PMID 30022064]